MapMan bin: Protein translocation > mitochondrion > inner mitochondrion membrane TIM translocation system > component Tim23
Species: Tarenaya hassleriana
Database: MapMan bin assignment (PLAZA 5.0)
Identifier: 23.2.3.5
Parent bin: Protein translocation > mitochondrion > inner mitochondrion membrane TIM translocation system

Genes assigned to this bin (3):
- THA.LOC104808048
- THA.LOC104812233
- THA.LOC104822650
